A KEGG organism pathway
Organism: Haloarcula salina MBLA0135
The steps and any description are KEGG's general ones. This genome's genes are matched to them by orthology.
Only part of this genome's gene assignments is listed here.

Reactions:
* 7-Carboxy-7-carbaguanine => 7-Cyano-7-carbaguanine. 2 ATP + Ammonia + 7-Carboxy-7-carbaguanine <=> 2 AMP + 2 Diphosphate + 7-Cyano-7-carbaguanine (R09978, EC 6.3.4.20). Catalysed by 7-cyano-7-deazaguanine synthase: queC (ACOZ4I_14365), queC (ACOZ4I_14590).

Name of this pathway: Folate biosynthesis - Haloarcula salina MBLA0135
KEGG pathway hsaa00790
Class: Metabolism > Metabolism of cofactors and vitamins
